Organism: Brachypodium stacei
Source: PlantRegMap
Method: promoter scan with the factor's binding motif, no further support

Genes with the motif in their promoter (440):
Brast04G160800, Brast06G078200, Brast01G404400, Brast05G170700, Brast01G213400, Brast09G036600, Brast03G265000, Brast04G147700, Brast10G110400, Brast04G162300, Brast04G096700, Brast05G134800, Brast02G382200, Brast02G265800, Brast01G250200, Brast01G375200, Brast08G037100, Brast09G191500, Brast10G079400, Brast02G177200, Brast04G096400, Brast07G135400, Brast01G299100, Brast04G140400, Brast02G078800,
Brast06G108700, Brast06G166900, Brast04G318600, Brast02G169900, Brast01G324400, Brast02G061400, Brast03G086200, Brast01G404300, Brast09G013800, Brast02G124100, Brast10G157800, Brast09G079000, Brast01G216200, Brast07G089200, Brast07G202300, Brast09G043600, Brast03G157800, Brast04G253400, Brast10G004900, Brast09G111700, Brast07G042600, Brast10G009500, Brast02G202500, Brast06G242600, Brast10G110900,
Brast01G015400, Brast05G082000, Brast09G168100, Brast07G212600, Brast04G032900, Brast03G285800, Brast10G183600, Brast02G352600, Brast10G076600, Brast04G208500, Brast03G103000, Brast06G015300, Brast05G234800, Brast05G047600, Brast07G108200, Brast05G138500, Brast03G199200, Brast10G191000, Brast07G075000, Brast05G301700, Brast05G079000, Brast10G109000, Brast09G213200, Brast01G106700, Brast02G170500,
Brast01G265400, Brast07G224300, Brast07G162000, Brast01G340100, Brast01G290300, Brast02G277200, Brast01G409000, Brast04G037100, Brast10G065500, Brast01G229300, Brast04G316300, Brast02G125200, Brast06G005100, Brast09G017100, Brast06G105400, Brast03G267600, Brast02G185400, Brast10G086600, Brast09G197300, Brast02G244900, Brast03G135500, Brast02G040300, Brast07G142700, Brast06G184100, Brast04G227700,
Brast08G239700, Brast09G082100, Brast07G214000, Brast09G237700, Brast06G112700, Brast08G190000, Brast10G116000, Brast09G191400, Brast01G411100, Brast03G086400, Brast05G120600, Brast02G195500, Brast06G108300, Brast06G027000, Brast07G242900, Brast04G051300, Brast05G091500, Brast01G333200, Brast06G198000, Brast06G023200, Brast02G345000, Brast08G132800, Brast07G168400, Brast10G006900, Brast10G150200,
Brast07G229800, Brast09G065100, Brast02G043300, Brast02G199300, Brast05G270100, Brast05G048100, Brast09G121200, Brast04G087400, Brast04G057100, Brast04G286500, Brast08G142100, Brast01G161100, Brast01G056500, Brast03G193700, Brast01G203500, Brast06G051200, Brast05G262200, Brast06G226700, Brast02G362900, Brast05G207700, Brast08G042900, Brast03G150900, Brast04G218800, Brast05G076300, Brast01G405100,
Brast03G038700, Brast06G096600, Brast10G020100, Brast03G123100, Brast02G033500, Brast10G063400, Brast02G363200, Brast02G025100, Brast08G175300, Brast09G054800, Brast04G242300, Brast05G285500, Brast07G213000, Brast07G231400, Brast09G226100, Brast01G283400, Brast05G177400, Brast09G058500, Brast10G042300, Brast07G061700, Brast07G204600, Brast08G222500, Brast08G156200, Brast05G009300, Brast09G150400,
Brast08G231700, Brast06G109400, Brast06G179000, Brast10G121400, Brast03G100100, Brast08G178400, Brast07G225900, Brast01G091100, Brast03G008300, Brast01G201900, Brast10G149400, Brast04G266400, Brast06G001000, Brast05G150600, Brast09G201100, Brast06G157600, Brast01G275900, Brast06G190100, Brast03G165400, Brast10G015500, Brast09G095800, Brast05G010700, Brast04G069900, Brast03G304700, Brast08G022500,
Brast10G011900, Brast07G028000, Brast09G138700, Brast10G134300, Brast01G063200, Brast05G163500, Brast01G101300, Brast04G053900, Brast02G266300, Brast04G117400, Brast09G096000, Brast09G196100, Brast10G135300, Brast06G204800, Brast09G036500, Brast06G045700, Brast01G126700, Brast01G359300, Brast10G119400, Brast09G017000, Brast09G196500, Brast01G377400, Brast08G025200, Brast05G035100, Brast05G243900,
Brast08G072800, Brast01G306600, Brast08G109000, Brast06G205900, Brast04G202200, Brast02G109500, Brast03G299300, Brast08G044600, Brast09G090900, Brast01G111200, Brast05G062600, Brast09G222500, Brast10G120500, Brast10G087300, Brast06G068400, Brast08G050700, Brast09G026000, Brast07G090300, Brast01G219700, Brast02G371200, Brast09G036400, Brast02G333800, Brast01G129700, Brast07G147400, Brast06G241400,
Brast06G068700, Brast04G334000, Brast01G391500, Brast03G124900, Brast07G080800, Brast07G144300, Brast03G006500, Brast07G132900, Brast06G156300, Brast05G032900, Brast08G230400, Brast01G357300, Brast05G136600, Brast03G290100, Brast08G169600, Brast01G409700, Brast07G052000, Brast08G000100, Brast02G138900, Brast02G344400, Brast07G045000, Brast09G157000, Brast01G149300, Brast09G092200, Brast09G115200,
Brast10G097500, Brast08G134200, Brast06G156400, Brast02G318600, Brast09G168300, Brast08G246200, Brast07G189500, Brast09G044900, Brast06G129300, Brast06G195300, Brast02G210400, Brast08G130200, Brast08G172100, Brast03G176700, Brast04G181600, Brast05G023800, Brast06G064200, Brast09G175400, Brast04G155900, Brast06G230800, Brast04G162100, Brast02G204600, Brast04G037000, Brast04G273700, Brast05G270000,
Brast04G193900, Brast05G076100, Brast10G012200, Brast01G098900, Brast08G087000, Brast05G008000, Brast05G048900, Brast10G000600, Brast06G235500, Brast10G118100, Brast10G144900, Brast08G234400, Brast01G224500, Brast01G178300, Brast10G162800, Brast06G239300, Brast01G359200, Brast04G181100, Brast03G191200, Brast06G136900, Brast02G211300, Brast04G129900, Brast06G071500, Brast10G166200, Brast04G066900,
Brast09G017500, Brast05G283800, Brast04G227100, Brast04G025600, Brast09G269900, Brast01G274500, Brast02G363100, Brast03G255800, Brast04G046600, Brast08G205500, Brast10G193900, Brast02G324400, Brast08G126900, Brast04G201900, Brast04G337000, Brast10G065700, Brast10G037500, Brast02G369200, Brast04G207900, Brast01G333100, Brast08G046700, Brast01G011200, Brast07G212200, Brast05G055700, Brast07G136200,
Brast08G101100, Brast06G177500, Brast03G075500, Brast02G180100, Brast10G105500, Brast10G189100, Brast06G086100, Brast03G122000, Brast02G369900, Brast09G003500, Brast03G183800, Brast05G182700, Brast07G165600, Brast01G365800, Brast05G125500, Brast08G053500, Brast09G101400, Brast09G046000, Brast05G186600, Brast05G039600, Brast10G196200, Brast01G195100, Brast07G170100, Brast03G055800, Brast02G025200,
Brast01G068900, Brast01G053300, Brast03G246700, Brast07G096300, Brast05G301600, Brast01G147000, Brast03G149100, Brast09G242600, Brast08G184300, Brast06G180200, Brast07G191400, Brast03G069100, Brast10G163200, Brast10G096400, Brast04G104500, Brast05G212700, Brast01G136900, Brast10G158200, Brast05G206900, Brast05G149900, Brast01G179300, Brast07G061900, Brast04G114500, Brast10G082200, Brast03G125300,
Brast05G074500, Brast02G324500, Brast09G267600, Brast07G103500, Brast01G245500, Brast10G111600, Brast10G046800, Brast03G081500, Brast04G133600, Brast05G164400, Brast08G044500, Brast04G119100, Brast10G049300, Brast04G267400, Brast04G332400, Brast03G013000, Brast06G082000, Brast07G081000, Brast09G252000, Brast10G005600, Brast09G099700, Brast08G143200, Brast06G042900, Brast09G211900, Brast09G226700,
Brast09G091800, Brast04G018800, Brast09G113100, Brast06G117300, Brast07G060500, Brast02G253300, Brast01G203300, Brast02G091700, Brast09G189700, Brast02G011300, Brast04G321100, Brast02G292900, Brast07G175300, Brast04G020400, Brast01G154000

Regulon: Brast04G340300 targets
